MapMan bin: DNA damage response > DNA repair polymerase activities > DNA polymerase theta (TEB)
Species: Tarenaya hassleriana
Database: MapMan bin assignment (PLAZA 5.0)
Identifier: 14.2.2
Parent bin: DNA damage response > DNA repair polymerase activities

Genes assigned to this bin (1):
- THA.LOC104818599
